UDP-4-deoxy-4-formamido-beta-L-arabinose biosynthesis in Pseudomonas graminis

Class: Nucleotide-sugar biosynthesis. Proteins placed by automatic annotation (unreviewed entries).

Sub-pathway: UDP-4-deoxy-4-formamido-beta-L-arabinose from UDP-alpha-D-glucuronate
Step 1 of 3: UDP-4-amino-4-deoxy-L-arabinose formyltransferase (EC 2.1.2.13); UDP-glucuronic acid oxidase (UDP-4-keto-hexauronic acid decarboxylating) (EC 1.1.1.305). Genes: arnA (FX982_03612, A0A6M8MRS1)
  UDP-4-amino-4-deoxy-beta-L-arabinose + (6R)-10-formyltetrahydrofolate = UDP-4-deoxy-4-formamido-beta-L-arabinose + (6S)-5,6,7,8-tetrahydrofolate + H(+) [RHEA:24706]
  UDP-alpha-D-glucuronate + NAD(+) = UDP-beta-L-threo-pentopyranos-4-ulose + CO2 + NADH [RHEA:24702]
Step 2 of 3: UDP-4-amino-4-deoxy-L-arabinose aminotransferase (EC 2.6.1.87). Genes: arnB (FX982_03614, A0A6M8MVT5)
  UDP-4-amino-4-deoxy-beta-L-arabinose + 2-oxoglutarate = UDP-beta-L-threo-pentopyranos-4-ulose + L-glutamate [RHEA:24710]
